GMP biosynthesis in Halanaerobium kushneri

Class: Purine metabolism. Proteins placed by automatic annotation (unreviewed entries).

Sub-pathway: GMP from XMP (L-Gln route)
Step 1 of 1: GMP synthase (glutamine-hydrolyzing) (EC 6.3.5.2). Genes: guaA (SAMN05421834_10981, A0A1N6W842)
  XMP + L-glutamine + ATP + H2O = GMP + L-glutamate + AMP + diphosphate + 2 H(+) [RHEA:11680]
